Pathway: Fatty acid elongation - Ictalurus punctatus (channel catfish)
KEGG pathway ipu00062
Organism: Ictalurus punctatus (channel catfish) (Eukaryotes > Animals > Fishes > Siluriformes)
Genes are placed on KEGG's reference pathway by orthology. The organism may not use every step.
Class: Metabolism > Lipid metabolism

Fatty acid elongation in mitochondria (module M00085, complete in this genome):
(1) Acyl-CoA + Acetyl-CoA => 3-Oxoacyl-CoA. Acyl-CoA + Acetyl-CoA <=> CoA + 3-Oxoacyl-CoA (R00391, EC 2.3.1.16). Catalysed by acetyl-CoA acyltransferase 2: acaa2 (100304819); acetyl-CoA acyltransferase: hadhb (108257741).
(2) 3-Oxoacyl-CoA <=> (3S)-3-Hydroxyacyl-CoA. (3S)-3-Hydroxyacyl-CoA + NAD+ <=> 3-Oxoacyl-CoA + NADH + H+ (R01778, EC 1.1.1.211, 1.1.1.35). Catalysed by 3-hydroxyacyl-CoA dehydrogenase: hadh (100528694); enoyl-CoA hydratase / long-chain 3-hydroxyacyl-CoA dehydrogenase: hadhab (100304971), hadhaa (108257474).
(3) (3S)-3-Hydroxyacyl-CoA <=> trans-2,3-Dehydroacyl-CoA. (3S)-3-Hydroxyacyl-CoA <=> trans-2,3-Dehydroacyl-CoA + H2O (R02685, EC 4.2.1.17). Catalysed by enoyl-CoA hydratase: echs1 (100528847); enoyl-CoA hydratase / long-chain 3-hydroxyacyl-CoA dehydrogenase: hadhab, hadhaa.
(4) trans-2,3-Dehydroacyl-CoA => Acyl-CoA. Acyl-CoA + NADP+ <=> trans-2,3-Dehydroacyl-CoA + NADPH + H+ (R07162, EC 1.3.1.38). Catalysed by mitochondrial enoyl-[acyl-carrier protein] reductase / trans-2-enoyl-CoA reductase: mecr (108271049).
(5) From the substrate of step 1: Butanoyl-CoA + Acetyl-CoA => 3-Oxohexanoyl-CoA. Acetyl-CoA + Butanoyl-CoA <=> CoA + 3-Oxohexanoyl-CoA (R01177, EC 2.3.1.16). Catalysed by acetyl-CoA acyltransferase 2: acaa2; acetyl-CoA acyltransferase: hadhb.
(6) 3-Oxohexanoyl-CoA <=> (S)-Hydroxyhexanoyl-CoA. (S)-Hydroxyhexanoyl-CoA + NAD+ <=> 3-Oxohexanoyl-CoA + NADH + H+ (R04748, EC 1.1.1.211, 1.1.1.35). Catalysed by 3-hydroxyacyl-CoA dehydrogenase: hadh; enoyl-CoA hydratase / long-chain 3-hydroxyacyl-CoA dehydrogenase: hadhab, hadhaa.
(7) (S)-Hydroxyhexanoyl-CoA <=> trans-Hex-2-enoyl-CoA. (S)-Hydroxyhexanoyl-CoA <=> trans-Hex-2-enoyl-CoA + H2O (R04749, EC 4.2.1.17). Catalysed by enoyl-CoA hydratase: echs1; enoyl-CoA hydratase / long-chain 3-hydroxyacyl-CoA dehydrogenase: hadhab, hadhaa.
(8) trans-Hex-2-enoyl-CoA => Hexanoyl-CoA. trans-Hex-2-enoyl-CoA + NADPH + H+ <=> Hexanoyl-CoA + NADP+ (R06985, EC 1.3.1.38). Catalysed by mitochondrial enoyl-[acyl-carrier protein] reductase / trans-2-enoyl-CoA reductase: mecr.
(9) Hexanoyl-CoA + Acetyl-CoA => 3-Oxooctanoyl-CoA. Hexanoyl-CoA + Acetyl-CoA <=> CoA + 3-Oxooctanoyl-CoA (R04747, EC 2.3.1.16). Catalysed by acetyl-CoA acyltransferase 2: acaa2; acetyl-CoA acyltransferase: hadhb.
(10) 3-Oxooctanoyl-CoA <=> (S)-3-Hydroxyoctanoyl-CoA. (S)-3-Hydroxyoctanoyl-CoA + NAD+ <=> 3-Oxooctanoyl-CoA + NADH + H+ (R04745, EC 1.1.1.211, 1.1.1.35). Catalysed by 3-hydroxyacyl-CoA dehydrogenase: hadh; enoyl-CoA hydratase / long-chain 3-hydroxyacyl-CoA dehydrogenase: hadhab, hadhaa.
(11) (S)-3-Hydroxyoctanoyl-CoA <=> trans-Oct-2-enoyl-CoA. (S)-3-Hydroxyoctanoyl-CoA <=> trans-Oct-2-enoyl-CoA + H2O (R04746, EC 4.2.1.17). Catalysed by enoyl-CoA hydratase: echs1; enoyl-CoA hydratase / long-chain 3-hydroxyacyl-CoA dehydrogenase: hadhab, hadhaa.
(12) trans-Oct-2-enoyl-CoA => Octanoyl-CoA. Octanoyl-CoA + NADP+ <=> trans-Oct-2-enoyl-CoA + NADPH + H+ (R03776, EC 1.3.1.38). Catalysed by mitochondrial enoyl-[acyl-carrier protein] reductase / trans-2-enoyl-CoA reductase: mecr.
(13) Octanoyl-CoA + Acetyl-CoA => 3-Oxodecanoyl-CoA. Octanoyl-CoA + Acetyl-CoA <=> CoA + 3-Oxodecanoyl-CoA (R03778, EC 2.3.1.16). Catalysed by acetyl-CoA acyltransferase 2: acaa2; acetyl-CoA acyltransferase: hadhb.
(14) 3-Oxodecanoyl-CoA <=> (S)-Hydroxydecanoyl-CoA. (S)-Hydroxydecanoyl-CoA + NAD+ <=> 3-Oxodecanoyl-CoA + NADH + H+ (R04743, EC 1.1.1.211, 1.1.1.35). Catalysed by 3-hydroxyacyl-CoA dehydrogenase: hadh; enoyl-CoA hydratase / long-chain 3-hydroxyacyl-CoA dehydrogenase: hadhab, hadhaa.
(15) (S)-Hydroxydecanoyl-CoA <=> trans-Dec-2-enoyl-CoA. (S)-Hydroxydecanoyl-CoA <=> trans-Dec-2-enoyl-CoA + H2O (R04744, EC 4.2.1.17). Catalysed by enoyl-CoA hydratase: echs1; enoyl-CoA hydratase / long-chain 3-hydroxyacyl-CoA dehydrogenase: hadhab, hadhaa.
(16) trans-Dec-2-enoyl-CoA => Decanoyl-CoA. Decanoyl-CoA + NADP+ <=> trans-Dec-2-enoyl-CoA + NADPH + H+ (R04753, EC 1.3.1.38). Catalysed by mitochondrial enoyl-[acyl-carrier protein] reductase / trans-2-enoyl-CoA reductase: mecr.
(17) Decanoyl-CoA + Acetyl-CoA => 3-Oxododecanoyl-CoA. Decanoyl-CoA + Acetyl-CoA <=> CoA + 3-Oxododecanoyl-CoA (R04742, EC 2.3.1.16). Catalysed by acetyl-CoA acyltransferase 2: acaa2; acetyl-CoA acyltransferase: hadhb.
(18) 3-Oxododecanoyl-CoA <=> (S)-3-Hydroxydodecanoyl-CoA. (S)-3-Hydroxydodecanoyl-CoA + NAD+ <=> 3-Oxododecanoyl-CoA + NADH + H+ (R04741, EC 1.1.1.211, 1.1.1.35). Catalysed by 3-hydroxyacyl-CoA dehydrogenase: hadh; enoyl-CoA hydratase / long-chain 3-hydroxyacyl-CoA dehydrogenase: hadhab, hadhaa.
(19) (S)-3-Hydroxydodecanoyl-CoA <=> 2-trans-Dodecenoyl-CoA. (S)-3-Hydroxydodecanoyl-CoA <=> 2-trans-Dodecenoyl-CoA + H2O (R04170, EC 4.2.1.17). Catalysed by enoyl-CoA hydratase: echs1; enoyl-CoA hydratase / long-chain 3-hydroxyacyl-CoA dehydrogenase: hadhab, hadhaa.
(20) 2-trans-Dodecenoyl-CoA => Lauroyl-CoA. Lauroyl-CoA + NADP+ <=> 2-trans-Dodecenoyl-CoA + NADPH + H+ (R03856, EC 1.3.1.38). Catalysed by mitochondrial enoyl-[acyl-carrier protein] reductase / trans-2-enoyl-CoA reductase: mecr.
(21) Lauroyl-CoA + Acetyl-CoA => 3-Oxotetradecanoyl-CoA. Lauroyl-CoA + Acetyl-CoA <=> CoA + 3-Oxotetradecanoyl-CoA (R03858, EC 2.3.1.16). Catalysed by acetyl-CoA acyltransferase 2: acaa2; acetyl-CoA acyltransferase: hadhb.
(22) 3-Oxotetradecanoyl-CoA <=> (S)-3-Hydroxytetradecanoyl-CoA. (S)-3-Hydroxytetradecanoyl-CoA + NAD+ <=> 3-Oxotetradecanoyl-CoA + NADH (R04739, EC 1.1.1.211, 1.1.1.35). Catalysed by 3-hydroxyacyl-CoA dehydrogenase: hadh; enoyl-CoA hydratase / long-chain 3-hydroxyacyl-CoA dehydrogenase: hadhab, hadhaa.
(23) (S)-3-Hydroxytetradecanoyl-CoA <=> trans-Tetradec-2-enoyl-CoA. (S)-3-Hydroxytetradecanoyl-CoA <=> trans-Tetradec-2-enoyl-CoA + H2O (R04740, EC 4.2.1.17). Catalysed by enoyl-CoA hydratase: echs1; enoyl-CoA hydratase / long-chain 3-hydroxyacyl-CoA dehydrogenase: hadhab, hadhaa.
(24) trans-Tetradec-2-enoyl-CoA => Tetradecanoyl-CoA. Tetradecanoyl-CoA + NADP+ <=> trans-Tetradec-2-enoyl-CoA + NADPH + H+ (R03989, EC 1.3.1.38). Catalysed by mitochondrial enoyl-[acyl-carrier protein] reductase / trans-2-enoyl-CoA reductase: mecr.
(25) Tetradecanoyl-CoA + Acetyl-CoA => 3-Oxopalmitoyl-CoA. Tetradecanoyl-CoA + Acetyl-CoA <=> CoA + 3-Oxopalmitoyl-CoA (R03991, EC 2.3.1.16). Catalysed by acetyl-CoA acyltransferase 2: acaa2; acetyl-CoA acyltransferase: hadhb.
(26) 3-Oxopalmitoyl-CoA <=> (S)-3-Hydroxyhexadecanoyl-CoA. (S)-3-Hydroxyhexadecanoyl-CoA + NAD+ <=> 3-Oxopalmitoyl-CoA + NADH + H+ (R04737, EC 1.1.1.211, 1.1.1.35). Catalysed by 3-hydroxyacyl-CoA dehydrogenase: hadh; enoyl-CoA hydratase / long-chain 3-hydroxyacyl-CoA dehydrogenase: hadhab, hadhaa.
(27) (S)-3-Hydroxyhexadecanoyl-CoA <=> trans-Hexadec-2-enoyl-CoA. (S)-3-Hydroxyhexadecanoyl-CoA <=> trans-Hexadec-2-enoyl-CoA + H2O (R04738, EC 4.2.1.17). Catalysed by enoyl-CoA hydratase: echs1; enoyl-CoA hydratase / long-chain 3-hydroxyacyl-CoA dehydrogenase: hadhab, hadhaa.
(28) trans-Hexadec-2-enoyl-CoA => Palmitoyl-CoA. Palmitoyl-CoA + NADP+ <=> trans-Hexadec-2-enoyl-CoA + NADPH + H+ (R01278, EC 1.3.1.38). Catalysed by mitochondrial enoyl-[acyl-carrier protein] reductase / trans-2-enoyl-CoA reductase: mecr.

Further reactions:
- Palmitoyl-CoA => Hexadecanoic acid. Palmitoyl-CoA + H2O <=> CoA + Hexadecanoic acid (R01274, EC 3.1.2.2, 3.1.2.22). Catalysed by acyl-coenzyme A thioesterase 1/2/4: acot20 (108257587), acot19 (108275292); palmitoyl-protein thioesterase: ppt1 (108257031), ppt2b (108274839), ppt2a.2 (108277463); acyl-coenzyme A thioesterase 7: acot7 (108265054).
- Malonyl-CoA + Very-long-chain acyl-CoA => Very-long-chain 3-oxoacyl-CoA. Very-long-chain acyl-CoA + Malonyl-CoA <=> Very-long-chain 3-oxoacyl-CoA + CO2 + CoA (R10825, EC 2.3.1.199). Catalysed by elongation of very long chain fatty acids protein 6: elovl6 (100528278), zgc:92749 (108274257); elongation of very long chain fatty acids protein 2: elovl2 (108256217); elongation of very long chain fatty acids protein 5: elovl5 (100528842); elongation of very long chain fatty acids protein 1: elovl1b (108270818), elovl1a (108280856); elongation of very long chain fatty acids protein 4: elovl8b (108265939), elovl4a (108272628), elovl4b (108275555); elongation of very long chain fatty acids protein 7: elovl7a (108265965), elovl7b (108277391).
- Very-long-chain 3-oxoacyl-CoA => Very-long-chain (3R)-3-hydroxyacyl-CoA. Very-long-chain (3R)-3-hydroxyacyl-CoA + NADP+ <=> Very-long-chain 3-oxoacyl-CoA + NADPH + H+ (R10826, EC 1.1.1.330). Catalysed by 17beta-estradiol 17-dehydrogenase / very-long-chain 3-oxoacyl-CoA reductase: hsd17b12b (100528251), hsd20b2 (108259770), hsd17b12a (108275383).
- Very-long-chain (3R)-3-hydroxyacyl-CoA => Very-long-chain trans-2,3-dehydroacyl-CoA. Very-long-chain (3R)-3-hydroxyacyl-CoA <=> Very-long-chain trans-2,3-dehydroacyl-CoA + H2O (R10827, EC 4.2.1.134). Catalysed by very-long-chain (3R)-3-hydroxyacyl-CoA dehydratase: hacd3 (108264727), hacd2 (108266254), hacd4 (108267784), hacd1 (108268178), 108270680.
- Very-long-chain trans-2,3-dehydroacyl-CoA => Long-chain acyl-CoA. Very-long-chain acyl-CoA + NADP+ <=> Very-long-chain trans-2,3-dehydroacyl-CoA + NADPH + H+ (R10828, EC 1.3.1.93). Catalysed by very-long-chain enoyl-CoA reductase: tecrb (100528865), tecrl2a (108255190), tecra (108256782), tecrl2b (108280320).
- Long-chain acyl-CoA => Long-chain fatty acid. Long-chain acyl-CoA + H2O <=> Long-chain fatty acid + CoA (R09450, EC 3.1.2.2). Catalysed by acyl-coenzyme A thioesterase 1/2/4: acot20, acot19; acyl-coenzyme A thioesterase 7: acot7; acyl-coenzyme A thioesterase MBLAC2: mblac2 (108255914).

Modules complete in this genome:
- Fatty acid elongation in endoplasmic reticulum (M00415)
- Fatty acid elongation in mitochondria (M00085)
